Organism: [Pantoea] beijingensis. Proteins placed by automatic annotation (unreviewed entries).

Member: enoyl-[acyl-carrier-protein] reductase (NADH) (EC 1.3.1.9). Genes: ED28_01550 (A0A443II65)
  a 2,3-saturated acyl-[ACP] + NAD(+) = a (2E)-enoyl-[ACP] + NADH + H(+) [RHEA:10240]
Member: beta-ketoacyl-[acyl-carrier-protein] synthase III (EC 2.3.1.180). Genes: fabH (ED28_09740, A0A443ICI9)
  malonyl-[ACP] + acetyl-CoA + H(+) = 3-oxobutanoyl-[ACP] + CO2 + CoA [RHEA:12080]
Member: 3-hydroxyacyl-[acyl-carrier-protein] dehydratase (EC 4.2.1.59); trans-2-decenoyl-[acyl-carrier-protein] isomerase (EC 5.3.3.14). Genes: fabA (ED28_10185, A0A443ID71)
  a (3R)-hydroxyacyl-[ACP] = a (2E)-enoyl-[ACP] + H2O [RHEA:13097]
  (3R)-hydroxydecanoyl-[ACP] = (2E)-decenoyl-[ACP] + H2O [RHEA:41860]
  (2E)-decenoyl-[ACP] = (3Z)-decenoyl-[ACP] [RHEA:23568]
Member: 3-oxoacyl-[acyl-carrier-protein] reductase (EC 1.1.1.100). Genes: fabG (ED28_09730, A0A443IDD7)
  a (3R)-hydroxyacyl-[ACP] + NADP(+) = a 3-oxoacyl-[ACP] + NADPH + H(+) [RHEA:17397]
Member: beta-ketoacyl-[acyl-carrier-protein] synthase I (EC 2.3.1.41). Genes: ED28_14185 (A0A443IBK7)
  a fatty acyl-[ACP] + malonyl-[ACP] + H(+) = a 3-oxoacyl-[ACP] + holo-[ACP] + CO2 [RHEA:22836]
  (3Z)-decenoyl-[ACP] + malonyl-[ACP] + H(+) = 3-oxo-(5Z)-dodecenoyl-[ACP] + holo-[ACP] + CO2 [RHEA:54940]
Member: beta-ketoacyl-[acyl-carrier-protein] synthase I (EC 2.3.1.41); beta-ketoacyl-[acyl-carrier-protein] synthase II (EC 2.3.1.179). Genes: ED28_09720 (A0A443ICF7)
  a fatty acyl-[ACP] + malonyl-[ACP] + H(+) = a 3-oxoacyl-[ACP] + holo-[ACP] + CO2 [RHEA:22836]
  (9Z)-hexadecenoyl-[ACP] + malonyl-[ACP] + H(+) = 3-oxo-(11Z)-octadecenoyl-[ACP] + holo-[ACP] + CO2 [RHEA:55040]
Member: [acyl-carrier-protein] S-malonyltransferase (EC 2.3.1.39). Genes: ED28_12785 (A0A443IBW9), ED28_09735 (A0A443ICA5)
  holo-[ACP] + malonyl-CoA = malonyl-[ACP] + CoA [RHEA:41792]
Other members. Genes: acpP (ED28_12425, A0A443IBG5), ED28_12485 (A0A443IC51), ED28_13870 (A0A443ICG3), ED28_12470 (A0A443ICJ8), acpP (ED28_09725, A0A443ICR2), ED28_04950 (A0A443IG56)

Pathway: fatty acid biosynthesis (lipid metabolism) in [Pantoea] beijingensis.
